236753.3 (emmamglass/ProbioticsAndWomensHealth): Pyrimidine metabolism
Organism: Fastidiosipila sanguinis
28 reactions and 28 genes.
The model file names no subsystems; reactions are grouped by the subsystem or pathway that their identifiers have in BiGG, VMH, KEGG or MetaCyc, so a group may be only a fragment of its pathway.
The model names genes by KEGG entries, such as fsa:C5Q98_00870. These are probably homologs, not this organism's own genes.

- dCMP + H2O => Deoxycytidine + Phosphate in the cytosol. 5'-Nucleotidase (Dcmp) (EC 3.1.3.-, 3.1.3.5), encoded by fsa:C5Q98_00870 or bsaf:BSL056_04610 or bpro:PMF13cell1_04066 or bana:BARAN1_0251.
- H2O + H+ + Deoxycytidine <=> NH3 + Deoxyuridine in the cytosol. Deoxycytidine aminohydrolase (EC 3.5.4.14, 3.5.4.5), encoded by fsa:C5Q98_02040.
- ATP + Deoxyuridine <=> ADP + H+ + dUMP in the cytosol. ATP:deoxyuridine 5'-phosphotransferase (EC 2.7.1.21), encoded by vao:FA707_03615 or pnp:IJ22_50200.
- dUMP + ATP + H+ <=> ADP + dUDP in the cytosol. ATP:dUMP phosphotransferase (EC 2.7.4.4, 2.7.4.9), encoded by fsa:C5Q98_06590.
- UDP + trdrd <=> dUDP + trdox + H2O in the cytosol. 2'-Deoxyuridine 5'-diphosphate:oxidized-thioredoxin (EC 1.17.4.1), encoded by oat:OAN307_c37770 or mkr:MKOR_38700 or abi:Aboo_1160 or fsa:C5Q98_04470.
- CDP + trdrd <=> dCDP + H2O + trdox in the cytosol. 2'-Deoxycytidine diphosphate:oxidized-thioredoxin 2'-oxidoreductase (EC 1.17.4.1), encoded by oat:OAN307_c37770 or mkr:MKOR_38700 or abi:Aboo_1160 or fsa:C5Q98_04470.
- ATP + H+ + dCMP <=> ADP + dCDP in the cytosol. Cytidylate Kinase (EC 2.7.4.14, 2.7.4.25), encoded by fsa:C5Q98_03375.
- NADPH + H+ + trdox <=> NADP + trdrd in the cytosol. Thioredoxin Reductase (Nadph) (EC 1.6.4.5, 1.8.1.9), encoded by tsm:ASU32_13775 or fsa:C5Q98_04350.
- 5-10-Methylenetetrahydrofolate + dUMP => Dihydrofolate + dTMP in the cytosol. 5,10-Methylenetetrahydrofolate:dUMP C-methyltransferase (EC 2.1.1.45), encoded by fsa:C5Q98_00055.
- dTMP + ATP + H+ <=> dTDP + ADP in the cytosol. Thymidylate Kinase (EC 2.7.4.12, 2.7.4.13, 2.7.4.9), encoded by fsa:C5Q98_06590.
- H2O + dTMP => Thymidine + Phosphate in the cytosol. 5'-nucleotidase (dTMP) (EC 3.1.3.35, 3.1.3.5), encoded by fsa:C5Q98_00870 or bsaf:BSL056_04610 or bpro:PMF13cell1_04066 or bana:BARAN1_0251.
- Thymidine + ATP <=> dTMP + ADP + H+ in the cytosol. ATP:thymidine 5'-phosphotransferase (EC 2.7.1.21), encoded by vao:FA707_03615 or pnp:IJ22_50200.
- H2O + dUMP => Deoxyuridine + Phosphate in the cytosol. 5'-Nucleotidase (Dump) (EC 3.1.3.5), encoded by fsa:C5Q98_00870 or bsaf:BSL056_04610 or bpro:PMF13cell1_04066 or bana:BARAN1_0251.
- Phosphate + Deoxyuridine <=> deoxyribose-1-phosphate + Uracil in the cytosol. deoxyuridine:orthophosphate 2-deoxy-D-ribosyltransferase (EC 2.4.2.1, 2.4.2.23, 2.4.2.3), encoded by fsa:C5Q98_02035.
- Uracil + PRPP => PPi + H+ + UMP in the cytosol. UMP diphosphorylase (EC 2.4.2.9), encoded by fsa:C5Q98_05185.
- H2O + UMP => Uridine + Phosphate in the cytosol. Rxnqt-4150 (EC 3.1.3.5), encoded by bsaf:BSL056_04610 or bpro:PMF13cell1_04066 or bana:BARAN1_0251.
- H2O + H+ + Cytidine <=> NH3 + Uridine in the cytosol. Cytidine Deaminase (EC 3.5.4.5), encoded by fsa:C5Q98_02040.
- Phosphate + Uridine <=> Uracil + Ribose 1-phosphate in the cytosol. Uridine:Phosphate Alpha-D-Ribosyltransferase (EC 2.4.2.2, 2.4.2.3), encoded by fsa:C5Q98_02035.
- ATP + H+ + UMP <=> ADP + UDP in the cytosol. Ump Kinase (EC 2.7.4.14, 2.7.4.22, 2.7.4.4), encoded by fsa:C5Q98_03375 or fsa:C5Q98_02570.
- H2O + H+ + dCMP <=> NH3 + dUMP in the cytosol. Dcmp Aminohydrolase (EC 3.5.4.12), encoded by fsa:C5Q98_05290.
- H2O + CMP => Cytidine + Phosphate in the cytosol. Cytidine-5'-Monophosphate Phosphohydrolase (EC 3.1.3.5, 3.1.3.91), encoded by bsaf:BSL056_04610 or bpro:PMF13cell1_04066 or bana:BARAN1_0251.
- ATP + CMP + H+ <=> ADP + CDP in the cytosol. Cytidylate Kinase (EC 2.7.4.14, 2.7.4.25), encoded by fsa:C5Q98_03375.
- dUTP + H2O => PPi + 2 H+ + dUMP in the cytosol. Dutp Pyrophosphatase (EC 3.6.1.19, 3.6.1.23), encoded by fsa:C5Q98_02830 or fsa:C5Q98_02220.
- H2O + CMP <=> Cytosine + alpha-D-Ribose 5-phosphate in the cytosol. Cytidine-5'-Monophosphate Phosphoribohydrolase (EC 3.2.2.10), encoded by mec:Q7C_2179.
- H2O + H+ + Cytosine => NH3 + Uracil in the cytosol. Cytosine aminohydrolase (EC 3.5.4.1), encoded by nma:NMA1129 or fsa:C5Q98_06010 or fsa:C5Q98_05945.
- 5-Methylcytosine + H2O + H+ <=> Thymine + NH3 in the cytosol. 5-Methylcytosine aminohydrolase (EC 3.5.4.1), encoded by nma:NMA1129 or fsa:C5Q98_06010 or fsa:C5Q98_05945.
- H2O + 2 ATP + L-Glutamine + H2CO3 => Carbamoylphosphate + 2 ADP + Phosphate + L-Glutamate + 2 H+ in the cytosol. CARBPSYN-RXN (EC 6.3.5.5), encoded by haxi:HAALTHF_04080n.
- Hydracrylic acid + NADP <=> 3-Oxopropanoate + NADPH + H+ in the cytosol. 3-Hydroxypropionate:Nadp+ Oxidoreductase (EC 1.1.1.-, 1.1.1.298), encoded by chyo:CHH_0916.